Regulon: 473277 targets
Species: Arabidopsis lyrata
Database: PlantRegMap
Method: promoter scan with the factor's binding motif, no further support

Genes with the motif in their promoter (347):
311587 312408 312409 312683 315074 315894 315978 316266 318329 318548 318596 319814 319861 320384 321477 323966 324617 325380 325490 328774 329840 331604 331717 333411 334097
334551 334843 334870 335142 336913 338077 341828 342667 343426 343568 343858 347259 349774 351869 354766 355442 358814 358841 359743 470142 470338 470621 470820 471022 471065
471382 471420 471429 471451 471775 472055 472269 472900 472906 473010 473105 473593 473728 474106 474174 474760 474782 474813 474954 474997 475131 475156 475389 475676 475966
476003 476070 476994 477131 477286 477396 477457 477663 477939 478232 478454 478477 478633 478694 478719 478813 479060 479094 479277 479445 479487 479497 479524 479575 479818
480033 480325 480436 480467 480493 481086 481154 481183 481281 481380 481422 481709 481943 482029 482051 482381 482548 482617 482768 482773 482807 483027 483455 483530 483654
484296 484331 485072 485145 485344 485441 485584 485670 485699 485754 486247 486551 486583 486743 486802 486871 486872 486975 487077 487168 487239 487319 487392 487976 488074
488375 489173 489570 489848 490073 490079 490609 490774 490844 491004 491162 491308 491566 491757 492154 492374 492496 492961 493174 493311 493543 493557 493813 493890 494030
494654 495518 495629 496000 496321 496485 496595 496602 496697 496816 497318 497319 497387 887504 890100 893569 894967 895136 895513 896547 896837 896857 897000 897017 897367
899731 899741 900014 900048 900451 901141 901205 901318 901982 902403 903431 904270 906035 906041 906639 906855 907557 907771 908134 908697 910029 910955 911862 912286 912582
912962 913470 913994 914415 914550 914753 914853 915747 916294 916369 916898 916963 917466 917642 917651 917652 918493 918832 919392 919623 921800 921894 922080 922188 922765
923116 923351 924117 924152 924323 924343 924509 924697 926419 926848 926940 927555 927724 927835 928500 928820 928823 928998 929024 929465 929871 930817 931290 931476 931910
932040 932200 932471 932721 932787 932927 933017 933089 933190 933769 933858 934902 935031 935089 935217 935267 935283 935672 935743 935755 935775 935950 936730 936757 937974
938069 938084 938088 938167 939281 939342 939531 939716 939874 940077 940380 940554 941318 941396 941405 941690 941899 942228 942632 943056 943168 943439 943962 943991 944054
944869 946301 946668 946752 947798 949143 949308 949563 949849 949887 950095 950673 951174 951271 951673 951775 951995 952137 952188 952398 952617 952623
